Phosphatidylcholine biosynthesis in Steatornis caripensis

Class: Phospholipid metabolism. Proteins placed by automatic annotation (unreviewed entries).

Sub-pathway: phosphatidylcholine from phosphocholine
Step 1 of 2: choline-phosphate cytidylyltransferase (EC 2.7.7.15). Genes: Pcyt1a (STECAR_R03652, A0A7K6WLT8), Pcyt1b (STECAR_R13271, A0A7K6WUG4)
  phosphocholine + CTP + H(+) = CDP-choline + diphosphate [RHEA:18997]

Not placed at a step:
Member. Genes: Pemt (STECAR_R09781, A0A7K6WUE0)
  1,2-di-(9Z-octadecenoyl)-sn-glycero-3-phospho-N,N-dimethylethanolamine + S-adenosyl-L-methionine = 1,2-di-(9Z-octadecenoyl)-sn-glycero-3-phosphocholine + S-adenosyl-L-homocysteine + H(+) [RHEA:70623]
  1-hexadecanoyl-2-(4Z,7Z,10Z,13Z,16Z,19Z-docosahexaenoyl)-sn-glycero-3-phospho-N,N-dimethylethanolamine + S-adenosyl-L-methionine = 1-hexadecanoyl-2-(4Z,7Z,10Z,13Z,16Z,19Z-docosahexaenoyl)-sn-glycero-3-phosphocholine + S-adenosyl-L-homocysteine + H(+) [RHEA:70771]
  1,2-di-(9Z,12Z,15Z-octadecatrienoyl)-sn-glycero-3-phosphoethanolamine + S-adenosyl-L-methionine = 1,2-di-(9Z,12Z,15Z-octadecatrienoyl)-sn-glycero-3-phospho-N-methylethanolamine + S-adenosyl-L-homocysteine + H(+) [RHEA:70751]
  1-hexadecanoyl-2-(4Z,7Z,10Z,13Z,16Z,19Z-docosahexaenoyl)-sn-glycero-3-phospho-N-methylethanolamine + S-adenosyl-L-methionine = 1-hexadecanoyl-2-(4Z,7Z,10Z,13Z,16Z,19Z-docosahexaenoyl)-sn-glycero-3-phospho-N,N-dimethylethanolamine + S-adenosyl-L-homocysteine + H(+) [RHEA:70767]
  1,2-di-(9Z,12Z,15Z-octadecatrienoyl)-sn-glycero-3-phospho-N-methylethanolamine + S-adenosyl-L-methionine = 1,2-di-(9Z,12Z,15Z-octadecatrienoyl)-sn-glycero-3-phospho-N,N-dimethylethanolamine + S-adenosyl-L-homocysteine + H(+) [RHEA:70755]
  1,2-di-(9Z,12Z-octadecadienoyl)-sn-glycero-3-phosphoethanolamine + S-adenosyl-L-methionine = 1,2-di-(9Z,12Z-octadecadienoyl)-sn-glycero-3-phospho-N-methylethanolamine + S-adenosyl-L-homocysteine + H(+) [RHEA:70739]
  1,2-di-(9Z,12Z,15Z-octadecatrienoyl)-sn-glycero-3-phospho-N,N-dimethylethanolamine + S-adenosyl-L-methionine = 1,2-di-(9Z,12Z,15Z-octadecatrienoyl)-sn-glycero-3-phosphocholine + S-adenosyl-L-homocysteine + H(+) [RHEA:70759]
  1,2-di-(9Z-octadecenoyl)-sn-glycero-3-phospho-N-methylethanolamine + S-adenosyl-L-methionine = 1,2-di-(9Z-octadecenoyl)-sn-glycero-3-phospho-N,N-dimethylethanolamine + S-adenosyl-L-homocysteine + H(+) [RHEA:46112]
  1,2-di-(9Z,12Z-octadecadienoyl)-sn-glycero-3-phospho-N-methylethanolamine + S-adenosyl-L-methionine = 1,2-di-(9Z,12Z-octadecadienoyl)-sn-glycero-3-phospho-N,N-dimethylethanolamine + S-adenosyl-L-homocysteine + H(+) [RHEA:70743]
  1,2-di-(9Z,12Z-octadecadienoyl)-sn-glycero-3-phospho-N,N-dimethylethanolamine + S-adenosyl-L-methionine = 1,2-di-(9Z,12Z-octadecadienoyl)-sn-glycero-3-phosphocholine + S-adenosyl-L-homocysteine + H(+) [RHEA:70747]
  1-hexadecanoyl-2-(4Z,7Z,10Z,13Z,16Z,19Z-docosahexaenoyl)-sn-glycero-3-phosphoethanolamine + S-adenosyl-L-methionine = 1-hexadecanoyl-2-(4Z,7Z,10Z,13Z,16Z,19Z-docosahexaenoyl)-sn-glycero-3-phospho-N-methylethanolamine + S-adenosyl-L-homocysteine + H(+) [RHEA:70763]
  1,2-di-(9Z-octadecenoyl)-sn-glycero-3-phosphoethanolamine + S-adenosyl-L-methionine = 1,2-di-(9Z-octadecenoyl)-sn-glycero-3-phospho-N-methylethanolamine + S-adenosyl-L-homocysteine + H(+) [RHEA:70619]
